# Mark3
Organism: Rattus norvegicus (translated from human by orthology)
Evidence: text mining, prediction, high-throughput screens or automatic expansion of pathway diagrams; not curated as such by hand
Identifier: F1M836

Text-mined or predicted regulation:
Transcription factors without a cited paper, each regulates transcription of Mark3: A0A0G2K7Q3, A6IQQ6, Erg, Gtf2b, Hmbox1, Irf1, Irf2, Pax8, Pknox1, Prdm1, Tead2, Znf143 [ReMap, DoRothEA confidence D]; A0A8I5ZMQ8, E2f4, Egr1, Ets1, Fos, Foxa1, Gata2, Gata3, Hnf4a, Mitf, Tfap2c, Zfp263 [PAZAR, DoRothEA confidence D]